# Tyrosine metabolism - Lysinibacter sp. HNR
KEGG pathway lyh00350
Organism: Lysinibacter sp. HNR (Prokaryotes > Bacteria > Actinomycetota > Lysinibacter)
Genes are placed on KEGG's reference pathway by orthology. The organism may not use every step.
Only part of this genome's gene assignments is listed here.
Class: Metabolism > Amino acid metabolism

Reactions
L-Tyrosine <=> 3-(4-Hydroxyphenyl)pyruvate. L-Tyrosine + 2-Oxoglutarate <=> 3-(4-Hydroxyphenyl)pyruvate + L-Glutamate (R00734, EC 2.6.1.1, 2.6.1.9). Catalysed by aspartate aminotransferase: FrondiHNR_02550; histidinol-phosphate aminotransferase: FrondiHNR_01320, FrondiHNR_03020, FrondiHNR_12890.
2-Hydroxy-5-carboxymethylmuconate semialdehyde <=> 5-Carboxymethyl-2-hydroxymuconate. 2-Hydroxy-5-carboxymethylmuconate semialdehyde + NAD+ + H2O <=> 5-Carboxymethyl-2-hydroxymuconate + NADH + H+ (R04418, EC 1.2.1.60). Catalysed by 5-carboxymethyl-2-hydroxymuconic-semialdehyde dehydrogenase: hpaE (FrondiHNR_00550).
Tyramine => 4-Hydroxyphenylacetaldehyde. Tyramine + H2O + Oxygen <=> 4-Hydroxyphenylacetaldehyde + Ammonia + Hydrogen peroxide (R02382, EC 1.4.3.21). Catalysed by primary-amine oxidase: FrondiHNR_00585.
2-Hydroxyhepta-2,4-dienedioate => 2,4-Dihydroxyhept-2-enedioate. 2-Hydroxyhepta-2,4-dienedioate + H2O <=> 2,4-Dihydroxyhept-2-enedioate (R06897, EC 4.2.1.-). Catalysed by 2-oxo-hept-3-ene-1,7-dioate hydratase: hpaH (FrondiHNR_00570).
2,4-Dihydroxyhept-2-enedioate => Succinate semialdehyde. Succinate semialdehyde + Pyruvate <=> 2,4-Dihydroxyhept-2-enedioate (R01647, EC 4.1.2.52). Catalysed by 4-hydroxy-2-oxoheptanedioate aldolase: FrondiHNR_00565.
Succinate semialdehyde => Succinate. Succinate semialdehyde + NAD+ + H2O <=> Succinate + NADH + H+ (R00713, EC 1.2.1.16). Catalysed by succinate-semialdehyde dehydrogenase / glutarate-semialdehyde dehydrogenase: FrondiHNR_05670, FrondiHNR_09240.
Succinate semialdehyde => Succinate. Succinate semialdehyde + NADP+ + H2O <=> Succinate + NADPH + H+ (R00714, EC 1.2.1.16, 1.2.1.79). Catalysed by succinate-semialdehyde dehydrogenase / glutarate-semialdehyde dehydrogenase: FrondiHNR_05670, FrondiHNR_09240.
2-Oxohept-3-enedioate => 2,4-Dihydroxyhept-2-enedioate. 2-Oxohept-3-enedioate + H2O <=> 2,4-Dihydroxyhept-2-enedioate (R04132, EC 4.2.1.-). Catalysed by 2-oxo-hept-3-ene-1,7-dioate hydratase: hpaH.
Dopamine => 3,4-Dihydroxyphenylacetaldehyde. Dopamine + H2O + Oxygen <=> 3,4-Dihydroxyphenylacetaldehyde + Ammonia + Hydrogen peroxide (R04300, EC 1.4.3.21). Catalysed by primary-amine oxidase: FrondiHNR_00585.
3,4-Dihydroxyphenylethyleneglycol <=> 3,4-Dihydroxymandelaldehyde. 3,4-Dihydroxyphenylethyleneglycol + NAD+ <=> 3,4-Dihydroxymandelaldehyde + NADH + H+ (R04880, EC 1.1.1.1). Catalysed by alcohol dehydrogenase, propanol-preferring: FrondiHNR_07065.
